# Chromatin organisation > DNA methylation > ROS1-mediated DNA demethylation > ROS1-recruitment complex > methylation reader component MBD7

Organism: Medicago truncatula
Source: MapMan bin assignment (PLAZA 5.0)

Genes assigned to this bin (3):
- Medtr2g096520
- Medtr2g096500
- Medtr4g008590

Identifier: 12.5.3.2.1
Parent bin: Chromatin organisation > DNA methylation > ROS1-mediated DNA demethylation > ROS1-recruitment complex
